Predicted complex CTBP1-RREB1-ZEB2-ZNF536
Organism: Homo sapiens
Complex Portal accession: CPX-11551

Components:
- ZNF536 (Zinc finger protein 536, UniProt O15090)
- ZEB2 (Zinc finger E-box-binding homeobox 2, UniProt O60315)
- CTBP1 (C-terminal-binding protein 1, UniProt Q13363)
- RREB1 (Ras-responsive element-binding protein 1, UniProt Q92766)

hu.MAP: huMAP3_06993.1
Evidence: machine learning method evidence used in automatic assertion (ECO:0008004)